Propanoyl-CoA degradation in Mycobacterium talmoniae

Class: Metabolic intermediate metabolism. Proteins placed by automatic annotation (unreviewed entries).

Sub-pathway: succinyl-CoA from propanoyl-CoA
Step 3 of 3: methylmalonyl-CoA mutase (EC 5.4.99.2). Genes: BKN37_04300 (A0A1S1NNC7)
  (R)-methylmalonyl-CoA = succinyl-CoA [RHEA:22888]
